MapMan bin: RNA biosynthesis > RNA polymerase III-dependent transcription > TFIIIf transcription factor heterodimer > large subunit
Species: Avicennia marina
Database: MapMan bin assignment (PLAZA 5.0)
Identifier: 15.4.6.2
Parent bin: RNA biosynthesis > RNA polymerase III-dependent transcription > TFIIIf transcription factor heterodimer

Genes assigned to this bin (2):
- MSTRG.19469
- MSTRG.8833
